Valine, leucine and isoleucine biosynthesis - Sphingomonas sanguinis
KEGG pathway ssag00290
Organism: Sphingomonas sanguinis (Prokaryotes > Bacteria > Alphaproteobacteria > Sphingomonas)
Genes are placed on KEGG's reference pathway by orthology. The organism may not use every step.
Class: Metabolism > Amino acid metabolism

## Valine/isoleucine biosynthesis, pyruvate => valine / 2-oxobutanoate => isoleucine (module M00019, complete in this genome)
Step 1: Pyruvate => (S)-2-Acetolactate. (S)-2-Acetolactate + CO2 <=> 2 Pyruvate (R00226, EC 2.2.1.6). Catalysed by acetolactate synthase I/II/III large subunit: KV697_05430, KV697_18720; acetolactate synthase I/III small subunit: ilvN (KV697_05435).
Step 2: (S)-2-Acetolactate <=> 3-Hydroxy-3-methyl-2-oxobutanoic acid (R05071, EC 1.1.1.86). Catalysed by ketol-acid reductoisomerase: ilvC (KV697_05440).
Step 3: 3-Hydroxy-3-methyl-2-oxobutanoic acid <=> (R)-2,3-Dihydroxy-3-methylbutanoate. (R)-2,3-Dihydroxy-3-methylbutanoate + NADP+ <=> 3-Hydroxy-3-methyl-2-oxobutanoic acid + NADPH + H+ (R04440, EC 1.1.1.86). Catalysed by ketol-acid reductoisomerase: ilvC.
  Alternative to steps 2-3: (S)-2-Acetolactate => (R)-2,3-Dihydroxy-3-methylbutanoate. (R)-2,3-Dihydroxy-3-methylbutanoate + NADP+ <=> (S)-2-Acetolactate + NADPH + H+ (R04439, EC 1.1.1.86). Catalysed by ketol-acid reductoisomerase: ilvC.
Step 4: (R)-2,3-Dihydroxy-3-methylbutanoate => 3-Methyl-2-oxobutanoic acid. (R)-2,3-Dihydroxy-3-methylbutanoate <=> 3-Methyl-2-oxobutanoic acid + H2O (R04441, EC 4.2.1.9). Catalysed by dihydroxy-acid dehydratase: ilvD (KV697_02780).
Step 5: 3-Methyl-2-oxobutanoic acid => L-Valine. L-Valine + 2-Oxoglutarate <=> 3-Methyl-2-oxobutanoic acid + L-Glutamate (R01214, EC 2.6.1.42). Catalysed by branched-chain amino acid aminotransferase: KV697_19385.
Step 6: New starting compound: 2-Oxobutanoate => (S)-2-Aceto-2-hydroxybutanoate. Pyruvate + 2-Oxobutanoate <=> (S)-2-Aceto-2-hydroxybutanoate + CO2 (R08648, EC 2.2.1.6). Catalysed by acetolactate synthase I/II/III large subunit: KV697_05430, KV697_18720; acetolactate synthase I/III small subunit: ilvN.
Step 7: (S)-2-Aceto-2-hydroxybutanoate <=> (R)-3-Hydroxy-3-methyl-2-oxopentanoate (R05069, EC 1.1.1.86). Catalysed by ketol-acid reductoisomerase: ilvC.
Step 8: (R)-3-Hydroxy-3-methyl-2-oxopentanoate <=> (R)-2,3-Dihydroxy-3-methylpentanoate. (R)-2,3-Dihydroxy-3-methylpentanoate + NADP+ <=> (R)-3-Hydroxy-3-methyl-2-oxopentanoate + NADPH + H+ (R05068, EC 1.1.1.86). Catalysed by ketol-acid reductoisomerase: ilvC.
Step 9: (R)-2,3-Dihydroxy-3-methylpentanoate => (S)-3-Methyl-2-oxopentanoic acid. (R)-2,3-Dihydroxy-3-methylpentanoate <=> (S)-3-Methyl-2-oxopentanoic acid + H2O (R05070, EC 4.2.1.9). Catalysed by dihydroxy-acid dehydratase: ilvD.
Step 10: (S)-3-Methyl-2-oxopentanoic acid => L-Isoleucine. L-Isoleucine + 2-Oxoglutarate <=> (S)-3-Methyl-2-oxopentanoic acid + L-Glutamate (R02199, EC 2.6.1.42). Catalysed by branched-chain amino acid aminotransferase: KV697_19385.

## Leucine biosynthesis, 2-oxoisovalerate => 2-oxoisocaproate (module M00432, complete in this genome)
Step 1: 3-Methyl-2-oxobutanoic acid + Acetyl-CoA => alpha-Isopropylmalate. alpha-Isopropylmalate + CoA <=> Acetyl-CoA + 3-Methyl-2-oxobutanoic acid + H2O (R01213, EC 2.3.3.13). Catalysed by 2-isopropylmalate synthase: leuA (KV697_05450).
Step 2: alpha-Isopropylmalate <=> (2R,3S)-3-Isopropylmalate. alpha-Isopropylmalate <=> 2-Isopropylmaleate + H2O (R03968, EC 4.2.1.33). Catalysed by 3-isopropylmalate/(R)-2-methylmalate dehydratase large subunit: leuC (KV697_18745); 3-isopropylmalate/(R)-2-methylmalate dehydratase small subunit: leuD (KV697_18750). Then: (2R,3S)-3-Isopropylmalate <=> 2-Isopropylmaleate + H2O (R04001, EC 4.2.1.33). Catalysed by 3-isopropylmalate/(R)-2-methylmalate dehydratase large subunit: leuC; 3-isopropylmalate/(R)-2-methylmalate dehydratase small subunit: leuD.
Step 3: (2R,3S)-3-Isopropylmalate => 4-Methyl-2-oxopentanoate. (2R,3S)-3-Isopropylmalate + NAD+ <=> (2S)-2-Isopropyl-3-oxosuccinate + NADH + H+ (R04426, EC 1.1.1.85). Catalysed by 3-isopropylmalate dehydrogenase: leuB (KV697_07290). Then: 4-Methyl-2-oxopentanoate + CO2 <=> (2S)-2-Isopropyl-3-oxosuccinate (R01652). Non-enzymatic.

## Isoleucine biosynthesis, pyruvate => 2-oxobutanoate (module M00535, partly present)
Step 1: Pyruvate => (R)-2-Methylmalate. Reaction R07399. No gene is listed for this step.
Step 2: (R)-2-Methylmalate => 2-Methylmaleate. (R)-2-Methylmalate <=> 2-Methylmaleate + H2O (R03896, EC 4.2.1.35). Catalysed by 3-isopropylmalate/(R)-2-methylmalate dehydratase large subunit: leuC; 3-isopropylmalate/(R)-2-methylmalate dehydratase small subunit: leuD.
Step 3: 2-Methylmaleate => D-erythro-3-Methylmalate. 2-Methylmaleate + H2O <=> D-erythro-3-Methylmalate (R03898, EC 4.2.1.35). Catalysed by 3-isopropylmalate/(R)-2-methylmalate dehydratase large subunit: leuC; 3-isopropylmalate/(R)-2-methylmalate dehydratase small subunit: leuD.
Step 4: D-erythro-3-Methylmalate => 2-Oxobutanoate. 2-Oxobutanoate + CO2 + NADH + H+ <=> D-erythro-3-Methylmalate + NAD+ (R00994, EC 1.1.1.85). Catalysed by 3-isopropylmalate dehydrogenase: leuB.

## Further reactions
  L-Threonine => 2-Oxobutanoate. L-Threonine <=> 2-Oxobutanoate + Ammonia (R00996, EC 4.3.1.19). Catalysed by threonine dehydratase: KV697_05015, KV697_06180.
  3-Methyl-2-oxobutanoic acid => L-Valine. L-Valine + H2O + NAD+ <=> 3-Methyl-2-oxobutanoic acid + Ammonia + NADH + H+ (R01434, EC 1.4.1.9). Catalysed by leucine dehydrogenase: KV697_08035, KV697_17205.
  (S)-3-Methyl-2-oxopentanoic acid => L-Isoleucine. L-Isoleucine + NAD+ + H2O <=> (S)-3-Methyl-2-oxopentanoic acid + Ammonia + NADH + H+ (R02196, EC 1.4.1.9). Catalysed by leucine dehydrogenase: KV697_08035, KV697_17205.
  L-Leucine <=> 4-Methyl-2-oxopentanoate. L-Leucine + H2O + NAD+ <=> 4-Methyl-2-oxopentanoate + Ammonia + NADH + H+ (R01088, EC 1.4.1.9). Catalysed by leucine dehydrogenase: KV697_08035, KV697_17205.
  L-Leucine <=> 4-Methyl-2-oxopentanoate. L-Leucine + 2-Oxoglutarate <=> 4-Methyl-2-oxopentanoate + L-Glutamate (R01090, EC 2.6.1.42). Catalysed by branched-chain amino acid aminotransferase: KV697_19385.

## Compounds on the reference map, across all species
Pyruvate; Acetyl-CoA; 2-Oxobutanoate; L-Leucine; 3-Methyl-2-oxobutanoic acid; L-Valine; L-Threonine; 4-Methyl-2-oxopentanoate; L-Isoleucine; (S)-3-Methyl-2-oxopentanoic acid; 2-Methylmaleate; alpha-Isopropylmalate; (R)-2-Methylmalate; 2-Isopropylmaleate; 3-Hydroxy-3-methyl-2-oxobutanoic acid; (2S)-2-Isopropyl-3-oxosuccinate; (R)-2,3-Dihydroxy-3-methylbutanoate; (2R,3S)-3-Isopropylmalate; (S)-2-Aceto-2-hydroxybutanoate; (R)-2,3-Dihydroxy-3-methylpentanoate; (S)-2-Acetolactate; D-erythro-3-Methylmalate; (R)-3-Hydroxy-3-methyl-2-oxopentanoate

## Modules complete in this genome
  Valine/isoleucine biosynthesis, pyruvate => valine / 2-oxobutanoate => isoleucine (M00019)
  Isoleucine biosynthesis, threonine => 2-oxobutanoate => isoleucine (M00570)
  Leucine biosynthesis, 2-oxoisovalerate => 2-oxoisocaproate (M00432)

## Related pathways
  Glycine, serine and threonine metabolism; Valine, leucine and isoleucine degradation; Pyruvate metabolism
